Chorismate biosynthesis in Aureliella helgolandensis

Class: Metabolic intermediate biosynthesis. Proteins placed by automatic annotation (unreviewed entries).

Sub-pathway: chorismate from D-erythrose 4-phosphate and phosphoenolpyruvate
Step 1 of 7: 3-deoxy-7-phosphoheptulonate synthase (EC 2.5.1.54). Genes: aroH_1 (Q31a_14570, A0A518G3I5)
  D-erythrose 4-phosphate + phosphoenolpyruvate + H2O = 7-phospho-2-dehydro-3-deoxy-D-arabino-heptonate + phosphate [RHEA:14717]
Step 2 of 7: 3-dehydroquinate synthase (EC 4.2.3.4). Genes: aroB_2 (Q31a_46800, A0A518GCJ5)
  7-phospho-2-dehydro-3-deoxy-D-arabino-heptonate = 3-dehydroquinate + phosphate [RHEA:21968]
Step 3 of 7: 3-dehydroquinate dehydratase (EC 4.2.1.10); shikimate dehydrogenase (NADP(+)) (EC 1.1.1.25). Genes: aroE (Q31a_17670, A0A518G4F0)
  3-dehydroquinate = 3-dehydroshikimate + H2O [RHEA:21096]
  shikimate + NADP(+) = 3-dehydroshikimate + NADPH + H(+) [RHEA:17737]
Step 5 of 7: shikimate kinase (EC 2.7.1.71). Genes: aroL (Q31a_07290, A0A518G1L0)
  shikimate + ATP = 3-phosphoshikimate + ADP + H(+) [RHEA:13121]
Step 6 of 7: 3-phosphoshikimate 1-carboxyvinyltransferase (EC 2.5.1.19). Genes: aroA (Q31a_53950, A0A518GEI8)
  3-phosphoshikimate + phosphoenolpyruvate = 5-O-(1-carboxyvinyl)-3-phosphoshikimate + phosphate [RHEA:21256]
Step 7 of 7: chorismate synthase (EC 4.2.3.5). Genes: aroC (Q31a_55310, A0A518GEW9)
  5-O-(1-carboxyvinyl)-3-phosphoshikimate = chorismate + phosphate [RHEA:21020]
